branched-chain alpha-keto dehydrogenase complex

Organism: Mus musculus

Reactions catalysed
2-Ketobutyric acid + Coenzyme A + NAD => Propionyl-CoA + NADH

Subunits
Dihydrolipoyllysine-residue succinyltransferase component of 2-oxoglutarate dehydrogenase complex, mitochondrial (Dlst, UniProt Q9D2G2), EC 2.3.1.61. The 2-oxoglutarate dehydrogenase complex catalyzes the overall conversion of 2-oxoglutarate to succinyl-CoA and CO(2). It contains multiple copies of 3 enzymatic components: 2-oxoglutarate dehydrogenase (E1), dihydrolipoamide succinyltransferase (E2) and lipoamide dehydrogenase (E3) (By similarity).
Thioredoxin reductase 2, mitochondrial (Txnrd2, UniProt Q9JLT4), EC 1.8.1.9. Maintains thioredoxin in a reduced state. Implicated in the defenses against oxidative stress. May play a role in redox-regulated cell signaling.
Pyruvate dehydrogenase E1 component subunit beta, mitochondrial (Pdhb, UniProt Q9D051), EC 1.2.4.1. The pyruvate dehydrogenase complex catalyzes the overall conversion of pyruvate to acetyl-CoA and CO(2), and thereby links the glycolytic pathway to the tricarboxylic cycle.
Pyruvate dehydrogenase E1 component subunit alpha, testis-specific form, mitochondrial (Pdha2, UniProt P35487), EC 1.2.4.1. The pyruvate dehydrogenase complex catalyzes the overall conversion of pyruvate to acetyl-CoA and CO(2), and thereby links the glycolytic pathway to the tricarboxylic cycle.